One subsystem of EMBL GEMs Alicyclobacillus herbarius DSM 13609, a genome-scale metabolic model of Alicyclobacillus herbarius DSM 13609: 3 reactions and 3 genes.
The model file names no subsystems; reactions are grouped by the subsystem or pathway that their identifiers have in BiGG, VMH, KEGG or MetaCyc, so a group may be only a fragment of its pathway.

reaction | equation | compartment | EC | gene rule | PMID
ACP1 FMN | FMN + H2O → Phosphate + Riboflavin | cytosol | 3.1.3.2 | WP_081412100.1 | -
GTP cyclohydrolase II | GTP + 3 H2O → Formate + 2 H+ + Diphosphate + 2 5 Diamino 6 hydroxy 4 5 phosphoribosylamino pyrimidine | cytosol | - | WP_026961303.1 or WP_051344052.1 | -
Diaminohydroxyphosphoribosylaminopyrimidine deaminase | H+ + H2O + 2 5 Diamino 6 hydroxy 4 5 phosphoribosylamino pyrimidine → 5-Amino-6-(5'-phosphoribosylamino)uracil + Ammonium | cytosol | - | - | -

Subsystem: Riboflavin metabolism